Organism: Candidatus Termititenax persephonae. Proteins placed by automatic annotation (unreviewed entries).

Member: glycine hydroxymethyltransferase (EC 2.1.2.1). Genes: glyA (NO2_0677, A0A388TGR2)
  (6R)-5,10-methylene-5,6,7,8-tetrahydrofolate + glycine + H2O = (6S)-5,6,7,8-tetrahydrofolate + L-serine [RHEA:15481]
Member: methylenetetrahydrofolate reductase (NADH) (EC 1.5.1.54); methylenetetrahydrofolate reductase [NAD(P)H] (EC 1.5.1.20). Genes: metF (NO2_1100, A0A388THF3)
  (6S)-5-methyl-5,6,7,8-tetrahydrofolate + NAD(+) = (6R)-5,10-methylene-5,6,7,8-tetrahydrofolate + NADH + H(+) [RHEA:19821]
Member: methylenetetrahydrofolate dehydrogenase (NADP(+)) (EC 1.5.1.5); methenyltetrahydrofolate cyclohydrolase (EC 3.5.4.9). Genes: folD (NO2_1329, A0A388TI33)
  (6R)-5,10-methylene-5,6,7,8-tetrahydrofolate + NADP(+) = (6R)-5,10-methenyltetrahydrofolate + NADPH [RHEA:22812]
  (6R)-5,10-methenyltetrahydrofolate + H2O = (6R)-10-formyltetrahydrofolate + H(+) [RHEA:23700]

Pathway: tetrahydrofolate interconversion (one-carbon metabolism) in Candidatus Termititenax persephonae.
